EMBL GEMs Legionella fairfieldensis ATCC 49588: NAD Metabolism
Organism: Legionella fairfieldensis ATCC 49588
5 reactions and 2 genes.
The model file names no subsystems; reactions are grouped by the subsystem or pathway that their identifiers have in BiGG, VMH, KEGG or MetaCyc, so a group may be only a fragment of its pathway.

reaction | equation | compartment | EC | gene rule | PMID
Nicotinate-mononucleotide adenylyltransferase | ATP + Deamino-NAD+ + L-Glutamine + H2O -> AMP + L-Glutamate + H+ + NAD+ + Diphosphate | cytosol | 6.3.5.1 | WP_028387560.1 | -
Nicotinamide ribonucleotide phosphohydrolase | H2O + NMN -> Phosphate + N Ribosylnicotinamide C11H15N2O5 | cytosol | 3.1.3.5 | WP_028388215.1 | -
Nucleotide phosphatase | H+ + Nicotinate + Alpha-D-Ribose 1-phosphate -> Phosphate + Nicotinate D-ribonucleoside | cytosol | 2.4.2.1 | - | -
Nicotinate D-ribonucleotide synthase (ATP) | ATP + Nicotinate D-ribonucleoside -> ADP + H+ + Nicotinate D-ribonucleotide | cytosol | 2.7.1.173 | WP_028388215.1 | -
5'-nucleotidase | H2O + Nicotinate D-ribonucleotide -> Phosphate + Nicotinate D-ribonucleoside | cytosol | 3.1.3.5 | - | -